Glycine biosynthesis in Sediminispirochaeta smaragdinae DSM 11293

Class: Amino-acid biosynthesis. Proteins placed by automatic annotation (unreviewed entries).

Sub-pathway: glycine from L-serine
Step 1 of 1: glycine hydroxymethyltransferase (EC 2.1.2.1). Genes: glyA (Spirs_2146, E1R380)
  (6R)-5,10-methylene-5,6,7,8-tetrahydrofolate + glycine + H2O = (6S)-5,6,7,8-tetrahydrofolate + L-serine [RHEA:15481]
